A KEGG organism pathway
Organism: Phytophthora sojae (Eukaryotes > Protists > Stramenopiles > Oomycetes)
Genes are placed on KEGG's reference pathway by orthology. The organism may not use every step.

[Reactions]
  (Z)-But-1-ene-1,2,4-tricarboxylate <=> Homoisocitrate. Homoisocitrate <=> (Z)-But-1-ene-1,2,4-tricarboxylate + H2O (R04371, EC 4.2.1.36). Catalysed by homoaconitate hydratase: PHYSODRAFT_562967.
  L-Aspartate => 4-Phospho-L-aspartate. ATP + L-Aspartate <=> ADP + 4-Phospho-L-aspartate (R00480, EC 2.7.2.4). Catalysed by bifunctional aspartokinase / homoserine dehydrogenase 1: PHYSODRAFT_347295.
  L-Homoserine <=> L-Aspartate 4-semialdehyde. L-Homoserine + NAD+ <=> L-Aspartate 4-semialdehyde + NADH + H+ (R01773, EC 1.1.1.3). Catalysed by bifunctional aspartokinase / homoserine dehydrogenase 1: PHYSODRAFT_347295.
  L-Homoserine <=> L-Aspartate 4-semialdehyde. L-Homoserine + NADP+ <=> L-Aspartate 4-semialdehyde + NADPH + H+ (R01775, EC 1.1.1.3). Catalysed by bifunctional aspartokinase / homoserine dehydrogenase 1: PHYSODRAFT_347295.

Name of this pathway: Lysine biosynthesis - Phytophthora sojae
KEGG pathway psoj00300
Class: Metabolism > Amino acid metabolism
